Organism: Manihot esculenta
Source: MapMan bin assignment (MapMan store resource 540)

Genes assigned to this bin (1):
- LOC110629841 (ultraviolet-B receptor UVR8)

MapMan bin: External stimuli response > light > UV-B light > photoreceptor (UVR8)
Identifier: 26.1.3.1
Parent bin: External stimuli response > light > UV-B light
